Organism: Eucalyptus grandis
Source: MapMan bin assignment (PLAZA 5.0)

Genes assigned to this bin (9):
LOC104442088, LOC104420924, LOC104426974, LOC104414505, Eucgr.L01612, LOC104436438, LOC104443452, LOC104418931, LOC104426576

MapMan bin: Cytoskeleton organisation > microfilament network > actin polymerisation > actin-depolymerizing factor (ADF)
Identifier: 20.2.2.8
Parent bin: Cytoskeleton organisation > microfilament network > actin polymerisation
